Organism: Oropetium thomaeum
Source: MapMan bin assignment (PLAZA 5.0)

Abscisic acid (36):
Ot_Chr10_g17064, Ot_Chr1_g09322, Ot_Chr1_g09378, Ot_Chr1_g18950, Ot_Chr1_g19062, Ot_Chr1_g19321, Ot_Chr2_g05816, Ot_Chr2_g15628, Ot_Chr2_gn32334, Ot_Chr2_gn32877, Ot_Chr2_gn33460, Ot_Chr3_g07006, Ot_Chr3_g18754, Ot_Chr3_g19567, Ot_Chr3_g25778, Ot_Chr4_g00844, Ot_Chr4_g01040, Ot_Chr4_g07819, Ot_Chr4_g07821, Ot_Chr4_g08350, Ot_Chr5_g03234, Ot_Chr5_g03305, Ot_Chr5_g04060, Ot_Chr5_g05193, Ot_Chr5_gn36195,
Ot_Chr6_g01590, Ot_Chr6_g20759, Ot_Chr6_g23838, Ot_Chr6_gn37245, Ot_Chr7_g09524, Ot_Chr7_g22384, Ot_Chr7_g24492, Ot_Chr7_g24494, Ot_Chr7_gn37814, Ot_Chr7_gn37882, Ot_Chr9_g20408

Signalling peptides (163):
Ot_Chr1_gn31942, Ot_Chr10_g21791, Ot_Chr1_gn30946, Ot_Chr3_g12548, Ot_Chr1_g04264, Ot_Chr7_g16546, Ot_Chr2_gn33536, Ot_Chr2_gn32704, Ot_Chr6_g22769, Ot_Chr3_g19519, Ot_Chr1_gn30564, Ot_Chr2_g06695, Ot_Chr1_g19204, Ot_Chr9_g20346, Ot_Chr4_g07637, Ot_Chr1_gn31512, Ot_Chr7_g22472, Ot_Chr2_gn33141, Ot_Chr4_g22569, Ot_Chr4_g00155, Ot_Chr5_g03528, Ot_Chr1_g18444, Ot_Chr3_g17963, Ot_Chr7_gn38143, Ot_Un127_gn40050,
Ot_Chr5_g05459, Ot_Chr3_g10070, Ot_Chr4_g19749, Ot_Chr7_g22487, Ot_Chr3_g11782, Ot_Chr3_g18723, Ot_Chr2_gn32719, Ot_Chr3_gn34238, Ot_Chr2_g17712, Ot_Chr2_g06174, Ot_Chr1_gn31585, Ot_Chr5_g15285, Ot_Chr5_gn36359, Ot_Chr5_g15392, Ot_Chr6_g12195, Ot_Chr6_g01856, Ot_Chr5_g15351, Ot_Chr6_g12320, Ot_Chr2_g17713, Ot_Chr4_g19647, Ot_Chr4_g08222, Ot_Chr5_gn36648, Ot_Chr6_g22717, Ot_Chr10_g23998, Ot_Chr7_g22532,
Ot_Chr6_g01823, Ot_Chr4_gn35410, Ot_Chr1_gn30932, Ot_Chr1_g18431, Ot_Chr4_g01239, Ot_Chr2_gn32988, Ot_Chr3_g25454, Ot_Chr4_gn34912, Ot_Chr3_g12550, Ot_Chr5_g03112, Ot_Chr5_g03086, Ot_Chr10_g16949, Ot_Chr4_g07907, Ot_Chr3_g25455, Ot_Chr3_g07012, Ot_Chr1_gn30817, Ot_Chr5_g03208, Ot_Chr3_g07239, Ot_Chr2_gn32994, Ot_Chr6_gn37126, Ot_Chr2_g06401, Ot_Chr2_gn32928, Ot_Chr4_g07420, Ot_Chr10_gn30198, Ot_Chr7_g24393,
Ot_Chr3_g07389, Ot_Chr6_g02059, Ot_Chr10_g24094, Ot_Chr4_g00582, Ot_Chr6_g27419, Ot_Chr6_g01940, Ot_Chr2_g05555, Ot_Chr5_g03901, Ot_Chr2_g15835, Ot_Chr2_g06173, Ot_Chr4_g00760, Ot_Chr2_g16053, Ot_Chr2_g05964, Ot_Chr1_gn31037, Ot_Chr7_g24392, Ot_Chr3_g09727, Ot_Chr3_g12760, Ot_Chr3_g09872, Ot_Chr5_gn36315, Ot_Chr3_gn34783, Ot_Chr6_g22817, Ot_Chr5_gn36329, Ot_Chr2_g05653, Ot_Chr4_gn35722, Ot_Chr9_gn39949,
Ot_Chr10_g16982, Ot_Chr3_g17750, Ot_Chr6_gn37327, Ot_Chr4_g01307, Ot_Chr2_g15816, Ot_Chr10_g21792, Ot_Chr1_g11101, Ot_Chr4_gn35596, Ot_Chr5_g03471, Ot_Chr6_gn36679, Ot_Chr2_gn33164, Ot_Chr4_g19748, Ot_Chr6_g12019, Ot_Chr3_gn34604, Ot_Chr1_g09307, Ot_Chr2_g06769, Ot_Chr4_g08487, Ot_Chr2_g10699, Ot_Chr9_g02421, Ot_Chr9_g20318, Ot_Chr3_g07151, Ot_Chr10_gn30037, Ot_Chr10_gn30038, Ot_Chr2_g10866, Ot_Chr9_g14733,
Ot_Chr5_g03640, Ot_Chr5_g05019, Ot_Chr5_g03549, Ot_Chr1_g09409, Ot_Chr4_gn35497, Ot_Chr2_g17208, Ot_Chr5_gn35909, Ot_Chr9_gn39373, Ot_Chr5_g03323, Ot_Chr4_g00929, Ot_Chr6_g26300, Ot_Chr2_g17711, Ot_Chr3_g07234, Ot_Chr2_g22090, Ot_Chr3_g22350, Ot_Chr5_g03082, Ot_Chr3_gn34126, Ot_Chr9_g20398, Ot_Chr7_gn38377, Ot_Chr2_gn33456, Ot_Un170_gn40662, Ot_Chr1_gn31412, Ot_Chr7_g10245, Ot_Chr6_gn37132, Ot_Chr4_g00445,
Ot_Chr1_gn31924, Ot_Chr10_g26002, Ot_Chr3_g09064, Ot_Chr7_gn38307, Ot_Chr7_gn37994, Ot_Chr7_g13394, Ot_Chr4_g07642, Ot_Chr6_g01576, Ot_Chr10_g24150, Ot_Chr3_gn34784, Ot_Chr4_g01033, Ot_Chr1_gn31572, Ot_Chr6_g23761

Auxin (82):
Ot_Chr10_g18183, Ot_Chr10_g18184, Ot_Chr10_g24039, Ot_Chr10_g24168, Ot_Chr1_g02722, Ot_Chr1_g04176, Ot_Chr1_g04279, Ot_Chr1_g04557, Ot_Chr1_g04654, Ot_Chr1_g14334, Ot_Chr1_g18978, Ot_Chr2_g05495, Ot_Chr2_g06443, Ot_Chr2_g06763, Ot_Chr2_g10749, Ot_Chr2_g10772, Ot_Chr2_g15694, Ot_Chr2_g15914, Ot_Chr2_g16300, Ot_Chr2_g17235, Ot_Chr2_g22127, Ot_Chr2_g24246, Ot_Chr2_g24251, Ot_Chr2_gn32090, Ot_Chr2_gn32868,
Ot_Chr3_g07230, Ot_Chr3_g07292, Ot_Chr3_g07359, Ot_Chr3_g09032, Ot_Chr3_g09621, Ot_Chr3_g09739, Ot_Chr3_g09778, Ot_Chr3_g11619, Ot_Chr3_g11811, Ot_Chr3_g12412, Ot_Chr3_g12447, Ot_Chr3_g12621, Ot_Chr3_g17791, Ot_Chr3_g17835, Ot_Chr3_g18610, Ot_Chr3_g18684, Ot_Chr3_gn33577, Ot_Chr3_gn33930, Ot_Chr3_gn33971, Ot_Chr3_gn33980, Ot_Chr3_gn34152, Ot_Chr3_gn34379, Ot_Chr3_gn34466, Ot_Chr4_g00160, Ot_Chr4_g00321,
Ot_Chr4_g00731, Ot_Chr4_g07520, Ot_Chr4_g07871, Ot_Chr4_g08416, Ot_Chr5_g02934, Ot_Chr5_g03075, Ot_Chr5_g03076, Ot_Chr5_g03108, Ot_Chr5_g03158, Ot_Chr5_g03271, Ot_Chr5_g03287, Ot_Chr5_g03456, Ot_Chr5_g03613, Ot_Chr5_g03787, Ot_Chr5_g03920, Ot_Chr6_g01843, Ot_Chr6_g01913, Ot_Chr6_g08766, Ot_Chr6_g22777, Ot_Chr6_g25617, Ot_Chr6_g25620, Ot_Chr6_g25637, Ot_Chr6_gn36824, Ot_Chr7_g13179, Ot_Chr7_g13597,
Ot_Chr7_g16718, Ot_Chr7_g23030, Ot_Chr9_g13848, Ot_Chr9_g14774, Ot_Chr9_g23185, Ot_Un164_gn40400, Ot_Un27_g26314

Brassinosteroid (36):
Ot_Chr3_g19478, Ot_Chr3_g26323, Ot_Chr3_g17937, Ot_Chr4_g23675, Ot_Chr7_g16646, Ot_Chr9_g23236, Ot_Chr4_gn35531, Ot_Chr2_gn32860, Ot_Chr2_gn32908, Ot_Chr1_gn30935, Ot_Chr3_g22974, Ot_Chr1_gn31034, Ot_Chr7_g10356, Ot_Chr10_gn30031, Ot_Chr4_gn35161, Ot_Chr9_gn39698, Ot_Chr3_g12805, Ot_Chr1_gn31244, Ot_Chr2_g25302, Ot_Chr6_g27418, Ot_Chr1_g20108, Ot_Chr3_g17889, Ot_Chr3_g17951, Ot_Chr4_g08500, Ot_Un91_g02135,
Ot_Chr5_g03196, Ot_Chr2_g17679, Ot_Chr3_g07280, Ot_Chr1_g18860, Ot_Chr2_g05673, Ot_Chr5_g15510, Ot_Chr2_g10983, Ot_Chr1_g02544, Ot_Chr4_gn35312, Ot_Chr1_g18991, Ot_Chr3_g07269

Cytokinin (63):
Ot_Chr3_gn33918 Ot_Chr3_gn33942 Ot_Chr2_g06343 Ot_Chr6_g26152 Ot_Chr3_g09919 Ot_Chr6_g12141 Ot_Chr6_g20814 Ot_Chr3_g09963 Ot_Chr4_g07985 Ot_Chr3_g13123 Ot_Chr3_gn33599 Ot_Chr5_g03154 Ot_Chr1_g18403 Ot_Chr3_gn33923 Ot_Chr1_g19945 Ot_Chr1_g21073 Ot_Chr4_gn35079 Ot_Chr3_g12465 Ot_Chr1_g11468 Ot_Chr9_g13861 Ot_Chr1_g04506 Ot_Chr2_g15758 Ot_Chr5_g03973 Ot_Chr9_gn39683 Ot_Chr3_g09813
Ot_Chr5_g05274 Ot_Chr9_gn39474 Ot_Chr7_g26952 Ot_Chr6_gn37303 Ot_Chr1_g18919 Ot_Chr9_g20448 Ot_Chr3_g22966 Ot_Chr4_g00552 Ot_Chr7_gn38208 Ot_Chr1_gn30606 Ot_Chr2_gn32576 Ot_Chr6_gn36907 Ot_Chr6_g12331 Ot_Chr1_g19832 Ot_Chr2_gn32124 Ot_Un19_g07352 Ot_Chr1_gn31590 Ot_Chr2_g17586 Ot_Chr2_gn32577 Ot_Chr6_g12145 Ot_Chr1_gn31584 Ot_Chr4_gn35491 Ot_Chr4_g26765 Ot_Chr2_g10982 Ot_Un150_gn40246
Ot_Chr7_g04765 Ot_Chr1_g11162 Ot_Chr3_g12686 Ot_Chr1_gn31446 Ot_Chr1_g04139 Ot_Chr3_g11548 Ot_Chr5_gn36275 Ot_Chr6_gn37130 Ot_Chr5_gn36201 Ot_Chr3_g25750 Ot_Chr6_g08735 Ot_Chr6_gn36956 Ot_Chr2_g17317

Ethylene (43):
Ot_Chr1_g11327, Ot_Chr6_g01457, Ot_Chr2_gn32323, Ot_Chr9_g20241, Ot_Chr2_g17493, Ot_Chr6_g20796, Ot_Chr1_g04354, Ot_Chr10_g16928, Ot_Chr1_g18524, Ot_Un47_gn40965, Ot_Chr6_g24288, Ot_Chr2_gn32324, Ot_Chr5_g15544, Ot_Chr1_gn30592, Ot_Chr4_g07426, Ot_Chr7_g04745, Ot_Chr3_g25767, Ot_Chr3_g19578, Ot_Chr4_g01188, Ot_Chr4_g07881, Ot_Chr4_g08098, Ot_Chr5_g15543, Ot_Chr7_g22998, Ot_Chr7_g09473, Ot_Chr3_g13033,
Ot_Chr2_g05508, Ot_Chr4_g01020, Ot_Chr3_g07377, Ot_Chr5_gn36037, Ot_Chr1_g18897, Ot_Chr5_g03688, Ot_Chr2_g17580, Ot_Chr4_g08099, Ot_Chr2_gn33024, Ot_Chr1_g02538, Ot_Chr1_g04682, Ot_Chr2_g06351, Ot_Chr4_g08086, Ot_Chr5_g02991, Ot_Chr2_g10712, Ot_Chr9_g13729, Ot_Chr7_g10162, Ot_Chr1_gn32018

Gibberellin (33):
Ot_Chr4_g08055, Ot_Chr3_g13005, Ot_Chr3_gn33833, Ot_Un194_gn40734, Ot_Chr6_gn37040, Ot_Chr4_g01229, Ot_Chr4_g19610, Ot_Chr5_g03356, Ot_Chr5_g05112, Ot_Chr3_g12563, Ot_Chr3_g07284, Ot_Chr9_gn39682, Ot_Chr10_g16896, Ot_Chr1_g20925, Ot_Chr7_g13344, Ot_Chr5_gn36159, Ot_Chr5_g03105, Ot_Chr2_gn32799, Ot_Chr3_gn33891, Ot_Chr2_g22117, Ot_Chr6_gn37042, Ot_Chr1_g02521, Ot_Chr6_gn37043, Ot_Chr3_g17918, Ot_Chr5_g03807,
Ot_Chr4_g00383, Ot_Chr5_g03903, Ot_Chr5_g03218, Ot_Chr7_gn37777, Ot_Chr2_g17592, Ot_Chr4_g23593, Ot_Chr2_g16036, Ot_Chr3_g11785

Jasmonic acid (20):
Ot_Chr4_g00264, Ot_Chr7_g16828, Ot_Chr3_g17862, Ot_Chr1_g18478, Ot_Chr10_g16852, Ot_Chr4_g25157, Ot_Chr9_g20240, Ot_Chr4_g00795, Ot_Chr2_g06125, Ot_Chr3_g12821, Ot_Chr2_gn32741, Ot_Chr9_g20455, Ot_Chr3_gn34266, Ot_Chr5_gn36058, Ot_Chr4_g07684, Ot_Chr6_g12338, Ot_Chr6_gn36799, Ot_Chr5_g03724, Ot_Chr4_g19782, Ot_Chr5_gn36062

Salicylic acid (6):
Ot_Chr3_g07390, Ot_Chr2_g05898, Ot_Chr1_g14203, Ot_Chr4_gn35513, Ot_Chr3_g12640, Ot_Chr6_gn36988

Strigolactone (20):
Ot_Chr3_g12477, Ot_Chr9_g13889, Ot_Chr4_g00429, Ot_Chr6_g08973, Ot_Chr1_g18935, Ot_Chr2_gn32889, Ot_Chr6_g08646, Ot_Chr3_gn33584, Ot_Un138_g15004, Ot_Chr1_g04452, Ot_Chr10_g25014, Ot_Chr2_g16353, Ot_Chr2_gn32847, Ot_Chr6_g12300, Ot_Chr3_g11484, Ot_Chr3_g12476, Ot_Un79_g26942, Ot_Chr1_g11154, Ot_Chr1_g11377, Ot_Chr2_g10909

MapMan bin: Phytohormone action
Identifier: 11
Child terms with annotated genes: Phytohormone action > abscisic acid (36); Phytohormone action > signalling peptides (163); Phytohormone action > auxin (82); Phytohormone action > brassinosteroid (36); Phytohormone action > cytokinin (63); Phytohormone action > ethylene (43); Phytohormone action > gibberellin (33); Phytohormone action > jasmonic acid (20); Phytohormone action > salicylic acid (6); Phytohormone action > strigolactone (20)
